Organism: Algoriella xinjiangensis. Proteins placed by automatic annotation (unreviewed entries).

Sub-pathway: 1-deoxy-D-xylulose 5-phosphate from D-glyceraldehyde 3-phosphate and pyruvate
Step 1 of 1: 1-deoxy-D-xylulose-5-phosphate synthase (EC 2.2.1.7). Genes: dxs (SAMN05421738_10322, A0A1I4U177)
  D-glyceraldehyde 3-phosphate + pyruvate + H(+) = 1-deoxy-D-xylulose 5-phosphate + CO2 [RHEA:12605]

Pathway: 1-deoxy-D-xylulose 5-phosphate biosynthesis (metabolic intermediate biosynthesis) in Algoriella xinjiangensis.
